Organism: Phytophthora fragariae. Proteins placed by automatic annotation (unreviewed entries).

Sub-pathway: L-threonine from L-aspartate
Step 1 of 5: aspartate kinase (EC 2.7.2.4). Genes: PF005_g15628 (A0A6A3TFE5)
  L-aspartate + ATP = 4-phospho-L-aspartate + ADP [RHEA:23776]
Step 1 of 5: aspartate kinase (EC 2.7.2.4); homoserine dehydrogenase (EC 1.1.1.3). Genes: PF005_g4580 (A0A6A4A2Q7)
  L-aspartate + ATP = 4-phospho-L-aspartate + ADP [RHEA:23776]
  L-homoserine + NADP(+) = L-aspartate 4-semialdehyde + NADPH + H(+) [RHEA:15761]
Step 2 of 5: aspartate-semialdehyde dehydrogenase (EC 1.2.1.11). Genes: PF005_g5769 (A0A6A3YUC6)
  L-aspartate 4-semialdehyde + phosphate + NADP(+) = 4-phospho-L-aspartate + NADPH + H(+) [RHEA:24284]
Step 3 of 5: homoserine dehydrogenase (EC 1.1.1.3). Genes: PF005_g27642 (A0A6A3HK13)
  L-homoserine + NADP(+) = L-aspartate 4-semialdehyde + NADPH + H(+) [RHEA:15761]
Step 4 of 5: homoserine kinase (EC 2.7.1.39). Genes: PF005_g15893 (A0A6A3K867)
  L-homoserine + ATP = O-phospho-L-homoserine + ADP + H(+) [RHEA:13985]

Not placed at a step:
Other members. Genes: PF005_g17738 (A0A6A3U0N9)

Pathway: L-threonine biosynthesis (amino-acid biosynthesis) in Phytophthora fragariae.
